Organism: Drosophila melanogaster
EC: 3.4.21.-

Function
Hormone dependent protease required for epithelial morphogenesis, including the formation of bristles, legs, and wings. Has a dual function, detaches imaginal disk cells from extracellular matrices through its extracellular proteolytic domain and transmits an outside-to-inside signal to its intracellular domain to modify the cytoskeleton during morphogenesis.

Enzyme or complex: Plasma prekallikrein (Serine proteinase stubble, Sb, UniProt Q9VEY6)